Organism: Pisum sativum
Source: MapMan bin assignment (PLAZA 5.0)

Genes assigned to this bin (2):
- Psat1g171000
- Psat1g171680

MapMan bin: Vesicle trafficking > post-Golgi trafficking > vesicle tethering > GARP/EARP complexes > component VPS53/HIT1
Identifier: 22.3.4.8.3
Parent bin: Vesicle trafficking > post-Golgi trafficking > vesicle tethering > GARP/EARP complexes
